EMBL GEMs Bradyrhizobium icense LMTR 13: Inorganic Ion Transport and Metabolism
Organism: Bradyrhizobium icense LMTR 13
41 reactions and 42 genes.
The model file names no subsystems; reactions are grouped by the subsystem or pathway that their identifiers have in BiGG, VMH, KEGG or MetaCyc, so a group may be only a fragment of its pathway.

1. Arsenate reductase, EC 1.20.4.1
   Arsenate + 2 Reduced glutathione -> Arsenite + Oxidized glutathione + H2O  (cytosol)
   Genes: WP_065729802.1

2. Calcium (Ca+2) transport out via proton antiport (periplasm)
   Calcium [cytosol] + H+ [periplasm] -> H+ [cytosol] + Calcium [periplasm]
   Genes: WP_065728431.1

3. Calcium / sodium antiporter (1:1)
   Calcium [cytosol] + Sodium [periplasm] <-> Sodium [cytosol] + Calcium [periplasm]
   Genes: WP_065732635.1

4. Chloride transport out via proton antiport (2:1) (periplasm)
   H+ [cytosol] + 2 Chloride [periplasm] -> 2 Chloride [cytosol] + H+ [periplasm]

5. Cuprous Oxidase (Cu+1), EC 1.16.3
   4 Cu+ + 4 H+ + O2 -> 4 Cu2+ + 2 H2O  (periplasm)
   Genes: WP_065727082.1 or WP_065731930.1

6. Copper (Cu+2) ABC transporter (periplasm), EC 3.6.3.4
   ATP [cytosol] + Cu2+ [cytosol] + H2O [cytosol] -> ADP [cytosol] + H+ [cytosol] + Phosphate [cytosol] + Cu2+ [periplasm]
   Genes: WP_065726182.1

7. FMNH2-dependent monooxygenase, EC 1.14.14.5
   Reduced FMN + Isethionic acid + O2 -> FMN + Glycolaldehyde + H+ + H2O + Sulfite  (cytosol)
   Genes: WP_065726331.1 or WP_065730888.1

8. FMNH2-dependent monooxygenase (methanesulfonate), EC 1.14.14.5
   Reduced FMN + Methanesulfonate + O2 -> Formaldehyde + FMN + H+ + H2O + Sulfite  (cytosol)
   Genes: WP_065726331.1 or WP_065730888.1

9. FMNH2-dependent monooxygenase (ethanesulfonate)
   Ethanesulfonate + Reduced FMN + O2 -> Acetaldehyde + FMN + H+ + H2O + Sulfite  (cytosol)
   Genes: WP_065726331.1 or WP_065730888.1

10. FMNH2-dependent monooxygenase (butanesulfonate), EC 1.14.14.5
   Butanesulfonate + Reduced FMN + O2 -> Butanal + FMN + H+ + H2O + Sulfite  (cytosol)
   Genes: WP_065726331.1 or WP_065730888.1

11. FMNH2-dependent monooxygenase (sulfoacetate)
   Reduced FMN + O2 + Sulfoacetate -> FMN + Glyoxylate + H+ + H2O + Sulfite  (cytosol)
   Genes: WP_065726331.1 or WP_065730888.1

12. Fe-enterobactin transport via ABC system (periplasm), EC 3.6.3.34
   ATP [cytosol] + H2O [cytosol] + Fe-enterobactin [periplasm] -> ADP [cytosol] + Fe-enterobactin [cytosol] + H+ [cytosol] + Phosphate [cytosol]

13. Fe-enterobactin reduction (Fe(III)-unloading)
   Flavin adenine dinucleotide reduced + 2 Fe-enterobactin -> 2 Enterochelin + Flavin adenine dinucleotide oxidized + 2 Fe2+ + 2 H+  (cytosol)

14. Iron (Fe+2) transport out via proton antiport (periplasm)
   Fe2+ [cytosol] + H+ [periplasm] -> H+ [cytosol] + Fe2+ [periplasm]
   Genes: WP_065728217.1

15. Iron (II) transport via ABC system (periplasm)
   ATP [cytosol] + H2O [cytosol] + Fe2+ [periplasm] -> ADP [cytosol] + Fe2+ [cytosol] + H+ [cytosol] + Phosphate [cytosol]
   Genes: WP_065732721.1

16. Ferroxidase, EC 1.16.3.1
   4 Fe2+ + 4 H+ + O2 -> 4 Fe3+ + 2 H2O  (periplasm)
   Genes: WP_065727082.1 or WP_065731930.1

17. Iron (III) transport via ABC system (periplasm to cytoplasm), EC 3.6.3.30
   ATP [cytosol] + H2O [cytosol] + Fe3+ [periplasm] -> ADP [cytosol] + Fe3+ [cytosol] + H+ [cytosol] + Phosphate [cytosol]
   Genes: WP_065726849.1 and WP_065726850.1 and WP_065727787.1

18. Enterochelin transport (secretion periplasm)
   Enterochelin [periplasm] + H+ [periplasm] -> H+ [cytosol] + Enterochelin [extracellular space]
   Genes: WP_065729417.1 or WP_065733258.1

19. Magnesium (+2) transport in via diffusion
   Magnesium [periplasm] -> Magnesium [cytosol]
   Genes: WP_065730991.1

20. Magnesium (Mg+2) ABC transporter (ubtake, periplasm), EC 3.6.3.2
   ATP [cytosol] + H2O [cytosol] + Magnesium [periplasm] -> ADP [cytosol] + H+ [cytosol] + Magnesium [cytosol] + Phosphate [cytosol]
   Genes: WP_065727908.1 or WP_065728954.1

21. Manganese (Mn+2) transport out via proton antiport (periplasm)
   Mn2+ [cytosol] + H+ [periplasm] -> H+ [cytosol] + Mn2+ [periplasm]
   Genes: WP_065728217.1 or WP_065729028.1

22. Molybdate transport via ABC system (periplasm), EC 3.6.3.29
   ATP [cytosol] + H2O [cytosol] + Molybdate [periplasm] -> ADP [cytosol] + H+ [cytosol] + Molybdate [cytosol] + Phosphate [cytosol]
   Genes: (WP_065726503.1 and WP_065730326.1 and WP_065732353.1) or (WP_065726503.1 and WP_065732352.1 and WP_065732353.1) or (WP_065726709.1 and WP_065726710.1 and WP_083218663.1 and WP_083218665.1)

23. Sodium transport out via proton antiport (cytoplasm to periplasm)
   Sodium [cytosol] + H+ [periplasm] -> H+ [cytosol] + Sodium [periplasm]
   Genes: WP_065726497.1 or WP_065731021.1 or WP_065731154.1 or WP_065732320.1

24. Ammonia reversible transport (periplasm)
   Ammonium [periplasm] <-> Ammonium [cytosol]
   Genes: WP_065732277.1 or WP_065732278.1 (can also be spontaneous)

25. O2 transport via diffusion (periplasm)
   O2 [periplasm] <-> O2 [cytosol]
   Genes: none (spontaneous)

26. Phosphate reversible transport via symport (periplasm)
   H+ [periplasm] + Phosphate [periplasm] <-> H+ [cytosol] + Phosphate [cytosol]
   Genes: WP_065729793.1

27. Phosphate transport via ABC system (uptake, periplasm), EC 3.6.3.27
   ATP [cytosol] + H2O [cytosol] + Phosphate [periplasm] -> ADP [cytosol] + H+ [cytosol] + 2 Phosphate [cytosol]
   Genes: WP_065731925.1 and WP_065731926.1 and WP_065733257.1 and WP_065733258.1

28. Salmochelin S4 Fe III transport via ABC system periplasm
   ATP [cytosol] + H2O [cytosol] + Salmochelin-S4-Fe-III [periplasm] -> ADP [cytosol] + H+ [cytosol] + Phosphate [cytosol] + Salmochelin-S4-Fe-III [cytosol]

29. Salmochelin S4 Fe III reduction Fe III unloading
   Flavin adenine dinucleotide reduced + 2 Salmochelin-S4-Fe-III -> Flavin adenine dinucleotide oxidized + 2 Fe2+ + 2 H+ + 2 Salmochelin-S4  (cytosol)

30. Salmochelin S4 transport secretion periplasm
   H+ [periplasm] + Salmochelin-S4 [periplasm] -> H+ [cytosol] + Salmochelin-S4 [extracellular space]

31. Sulfate transport via ABC system (periplasm), EC 3.6.3.25
   ATP [cytosol] + H2O [cytosol] + Sulfate [periplasm] -> ADP [cytosol] + H+ [cytosol] + Phosphate [cytosol] + Sulfate [cytosol]
   Genes: (WP_065726503.1 and WP_065730326.1 and WP_065732353.1) or (WP_065726503.1 and WP_065732352.1 and WP_065732353.1) or (WP_065726709.1 and WP_065726710.1 and WP_083218663.1 and WP_083218665.1)

32. Thiosulfate transport via ABC system (periplasm), EC 3.6.3.25
   ATP [cytosol] + H2O [cytosol] + Thiosulfate [periplasm] -> ADP [cytosol] + H+ [cytosol] + Phosphate [cytosol] + Thiosulfate [cytosol]
   Genes: WP_065726709.1 and WP_065726710.1 and WP_083218663.1 and WP_083218665.1

33. Zinc (Zn+2) transport out via proton antiport (periplasm)
   Zinc [cytosol] + H+ [periplasm] -> H+ [cytosol] + Zinc [periplasm]
   Genes: WP_065728217.1 or WP_065729028.1

34. Cadmium (Cd+2) transport out via proton antiport (periplasm)
   Cadmium [cytosol] + H+ [periplasm] -> H+ [cytosol] + Cadmium [periplasm]
   Genes: WP_065728217.1 or WP_065729028.1

35. Cadmium (+2) transport in via permease (no H+)
   Cadmium [periplasm] -> Cadmium [cytosol]

36. Cobalt (Co+2) transport out via proton antiport (periplasm)
   Co2+ [cytosol] + H+ [periplasm] -> H+ [cytosol] + Co2+ [periplasm]
   Genes: WP_065728217.1 or WP_065729028.1

37. Cobalt transport in via permease (no H+)
   Co2+ [periplasm] -> Co2+ [cytosol]
   Genes: WP_065730991.1

38. Potassium transport in via proton symport (periplasm)
   H+ [periplasm] + Potassium [periplasm] -> H+ [cytosol] + Potassium [cytosol]
   Genes: WP_065728520.1

39. Potassium transport out via proton antiport (periplasm)
   Potassium [cytosol] + H+ [periplasm] -> H+ [cytosol] + Potassium [periplasm]
   Genes: WP_065726770.1 or WP_065729758.1 or WP_065731001.1 or WP_065731021.1 or WP_065731154.1 or WP_065732754.1

40. Nickle (Ni+2) transport out via proton antiport (periplasm)
   Nickel [cytosol] + H+ [periplasm] -> H+ [cytosol] + Nickel [periplasm]
   Genes: WP_065728217.1 or WP_065729028.1

41. Nickel (+2) transport in via permease (no H+)
   Nickel [periplasm] -> Nickel [cytosol]
   Genes: WP_065730991.1